A KEGG organism pathway
Organism: Anopheles moucheti (Eukaryotes > Animals > Insects > Diptera)
The steps and any description are KEGG's general ones. This genome's genes are matched to them by orthology.
Only part of this genome's gene assignments is listed here.

## Reactions
* Succinate + Quinone => Fumarate + Hydroquinone. Quinone + Succinate <=> Hydroquinone + Fumarate (R02164, EC 1.3.5.1). Catalysed by succinate dehydrogenase (ubiquinone) flavoprotein subunit: SdhA (128296687); succinate dehydrogenase (ubiquinone) iron-sulfur subunit: SdhB (128301071); succinate dehydrogenase (ubiquinone) cytochrome b560 subunit: 128297013; succinate dehydrogenase (ubiquinone) membrane anchor subunit: SdhD (128306649).
* Ubiquinone + NADH + H+ => Ubiquinol + NAD+. Ubiquinone + NADH + H+ + 4 H+ <=> Ubiquinol + NAD+ + 4 H+ (R11945, EC 7.1.1.2). Catalysed by NADH-ubiquinone oxidoreductase chain 1: ND1 (73620868); NADH-ubiquinone oxidoreductase chain 2: ND2 (73620839); NADH-ubiquinone oxidoreductase chain 3: ND3 (73620852); NADH-ubiquinone oxidoreductase chain 4: ND4 (73620861); NADH-ubiquinone oxidoreductase chain 4L: ND4L (73620862); NADH-ubiquinone oxidoreductase chain 5: ND5 (73620859); NADH-ubiquinone oxidoreductase chain 6: ND6 (73620865); NADH dehydrogenase (ubiquinone) Fe-S protein 1: ND-75 (128302642); NADH dehydrogenase (ubiquinone) Fe-S protein 2: 128304360, 128307356; NADH dehydrogenase (ubiquinone) Fe-S protein 3: ND-30 (128301295); NADH dehydrogenase (ubiquinone) Fe-S protein 7: 128299802, 128307039; NADH dehydrogenase (ubiquinone) Fe-S protein 8: ND-23 (128309376); NADH dehydrogenase (ubiquinone) flavoprotein 1: ND-51 (128301084); NADH dehydrogenase (ubiquinone) flavoprotein 2: ND-24 (128310798).
* Ubiquinone + Succinate <=> Ubiquinol + Fumarate (R13223, EC 1.3.5.1). Catalysed by succinate dehydrogenase (ubiquinone) flavoprotein subunit: SdhA; succinate dehydrogenase (ubiquinone) iron-sulfur subunit: SdhB.

## Other genes on the map
* RFeSP (128305598): cytochrome b-c1 complex subunit Rieske, mitochondrial isoform X1 [K00411; EC 7.1.1.8]
* CYTB (73620866): ubiquinol-cytochrome c reductase cytochrome b subunit [K00412]
* Cyt-c1 (128300238): ubiquinol-cytochrome c reductase cytochrome c1 subunit [K00413]
* UQCR-C2 (128301116): ubiquinol-cytochrome c reductase core subunit 2 [K00415]
* UQCR-11 (128308118): ubiquinol-cytochrome c reductase subunit 6 [K00416]
* 128297231: ubiquinol-cytochrome c reductase subunit 7 [K00417]
* UQCR-Q (128297415): ubiquinol-cytochrome c reductase subunit 8 [K00418]
* ox (128303671): ubiquinol-cytochrome c reductase subunit 9 [K00419]
* UQCR-6.4 (128310800): ubiquinol-cytochrome c reductase subunit 10 [K00420]
* ATP8 (73620848): F-type H+-transporting ATPase subunit 8 [K02125]
* ATP6 (73620849): F-type H+-transporting ATPase subunit a [K02126]
* ATPsynB (128299731): F-type H+-transporting ATPase subunit b [K02127]
* 128296704: ATP synthase lipid-binding protein, mitochondrial-like [K02128]
* ATPsynE (128303886): F-type H+-transporting ATPase subunit e [K02129]
* ATPsynF (128303850): F-type H+-transporting ATPase subunit f [K02130]
* ATPsynCF6 (128299927): F-type H+-transporting ATPase subunit 6 [K02131]
* blw (128304460): F-type H+-transporting ATPase subunit alpha [K02132]
* 128297241: ATP synthase subunit beta, mitochondrial [K02133; EC 7.1.2.2]
* 128298769: ATP synthase subunit beta, mitochondrial-like [K02133; EC 7.1.2.2]
* ATPsyndelta (128303161): F-type H+-transporting ATPase subunit delta [K02134]
* ATPsyngamma (128300877): F-type H+-transporting ATPase subunit gamma [K02136]
* ATPsynO (128310499): F-type H+-transporting ATPase subunit O [K02137]
* ATPsynD (128310281): F-type H+-transporting ATPase subunit d [K02138]
* ATPsynG (128300549): F-type H+-transporting ATPase subunit g [K02140]
* VhaSFD (128305690): V-type H+-transporting ATPase subunit H [K02144]
* 128299623: V-type proton ATPase catalytic subunit A [K02145; EC 7.1.2.2]
* Vha55 (128299637): V-type proton ATPase subunit B [K02147]
* Vha44 (128302191): V-type H+-transporting ATPase subunit C [K02148]
* 128301416: V-type H+-transporting ATPase subunit D [K02149]
* Vha26 (128309144): V-type H+-transporting ATPase subunit E [K02150]
* Vha14-1 (128309972): V-type H+-transporting ATPase subunit F [K02151]
* 128305959: V-type proton ATPase subunit G-like [K02152]
* Vha13 (128306414): V-type proton ATPase subunit G [K02152]
* 128296980: V-type H+-transporting ATPase subunit e [K02153]
* 128299131: V-type proton ATPase 116 kDa subunit a 1-like [K02154]
* Vha100-1 (128299816): V-type proton ATPase 116 kDa subunit a 1 isoform X1 [K02154]
* 128299834: V-type proton ATPase 116 kDa subunit a 1-like [K02154]
* Vha16-1 (128299094): V-type H+-transporting ATPase 16kDa proteolipid subunit [K02155]
* COX1 (73620843): cytochrome c oxidase subunit 1 [K02256; EC 7.1.1.9]
* Cox10 (128302022): protoheme IX farnesyltransferase, mitochondrial [K02257; EC 2.5.1.141]
* Cox11 (128298008): cytochrome c oxidase assembly protein subunit 11 [K02258]
* 128310538: cytochrome c oxidase assembly protein COX15 homolog [K02259; EC 1.17.99.9]
* COX2 (73620845): cytochrome c oxidase subunit 2 [K02261]
* COX3 (73620850): cytochrome c oxidase subunit 3 [K02262]
* 128302050: cytochrome c oxidase subunit 4 [K02263]
* COX5A (128299645): cytochrome c oxidase subunit 5a [K02264]
* 128302570: cytochrome c oxidase subunit 5b [K02265]
* levy (128306799): cytochrome c oxidase subunit 6a [K02266]
* COX6B (128303813): cytochrome c oxidase subunit 6b [K02267]
* 128302078: cytochrome c oxidase subunit 6c [K02268]
* 128304059: cytochrome c oxidase subunit 7c [K02272]
* COX8 (128298274): cytochrome c oxidase subunit 8 [K02273]
* VhaPPA1-1 (128302061): V-type H+-transporting ATPase 21kDa proteolipid subunit [K03661]
* VhaAC45 (128297273): V-type H+-transporting ATPase S1 subunit [K03662]
* ND-18 (128300959): NADH dehydrogenase (ubiquinone) Fe-S protein 4 [K03937]
* ND-15 (128303577): NADH dehydrogenase (ubiquinone) Fe-S protein 5 [K03938]
* ND-13A (128304122): NADH dehydrogenase (ubiquinone) Fe-S protein 6 [K03939]
* ND-MWFE (128304400): NADH dehydrogenase (ubiquinone) 1 alpha subcomplex subunit 1 [K03945]
* ND-B8 (128310071): NADH dehydrogenase (ubiquinone) 1 alpha subcomplex subunit 2 [K03946]
* ND-MLRQ (128297385): NADH dehydrogenase (ubiquinone) 1 alpha subcomplex subunit 4 [K03948]
* ND-13B (128302045): NADH dehydrogenase (ubiquinone) 1 alpha subcomplex subunit 5 [K03949]
* ND-B14 (128297682): NADH dehydrogenase (ubiquinone) 1 alpha subcomplex subunit 6 [K03950]
* 128298106: NADH dehydrogenase (ubiquinone) 1 alpha subcomplex subunit 7 [K03951]
* ND-19 (128301966): NADH dehydrogenase (ubiquinone) 1 alpha subcomplex subunit 8 [K03952]
* ND-39 (128310435): NADH dehydrogenase (ubiquinone) 1 alpha subcomplex subunit 9 [K03953]
* ND-42 (128301380): NADH dehydrogenase (ubiquinone) 1 alpha subcomplex subunit 10 [K03954]
* ND-ACP (128310163): NADH dehydrogenase (ubiquinone) 1 alpha/beta subcomplex 1, acyl-carrier protein [K03955]
* ND-B14.7 (128300377): NADH dehydrogenase (ubiquinone) 1 alpha subcomplex subunit 11 [K03956]
* ND-MNLL (128307073): NADH dehydrogenase (ubiquinone) 1 beta subcomplex subunit 1 [K03957]
* 128297874: NADH dehydrogenase (ubiquinone) 1 beta subcomplex subunit 2 [K03958]
* ND-B12 (128309704): NADH dehydrogenase (ubiquinone) 1 beta subcomplex subunit 3 [K03959]
* ND-B15 (128297911): NADH dehydrogenase (ubiquinone) 1 beta subcomplex subunit 4 [K03960]
* ND-SGDH (128302223): NADH dehydrogenase (ubiquinone) 1 beta subcomplex subunit 5 [K03961]
* ND-B17 (128303811): NADH dehydrogenase (ubiquinone) 1 beta subcomplex subunit 6 [K03962]
* ND-B18 (128306025): NADH dehydrogenase (ubiquinone) 1 beta subcomplex subunit 7 [K03963]
* ND-ASHI (128298471): NADH dehydrogenase (ubiquinone) 1 beta subcomplex subunit 8 [K03964]
* ND-B22 (128301491): NADH dehydrogenase (ubiquinone) 1 beta subcomplex subunit 9 [K03965]
* ND-PDSW (128302124): NADH dehydrogenase (ubiquinone) 1 beta subcomplex subunit 10 [K03966]
* ND-B14.5B (128298199): NADH dehydrogenase (ubiquinone) 1 subunit C2 [K03968]
* 128301000: cytochrome c [K08738]
* NP15.6 (128304939): NADH dehydrogenase (ubiquinone) 1 beta subcomplex subunit 11 [K11351]
* ND-B17.2 (128303892): NADH dehydrogenase (ubiquinone) 1 alpha subcomplex subunit 12 [K11352]
* ND-B16.6 (128304003): NADH dehydrogenase (ubiquinone) 1 alpha subcomplex subunit 13 [K11353]
* Nurf-38 (128299010): inorganic pyrophosphatase isoform X1 [K11726; EC 3.6.1.1]

Name of this pathway: Oxidative phosphorylation - Anopheles moucheti
KEGG pathway amou00190
Class: Metabolism > Energy metabolism

## Modules complete in this genome
* NADH:ubiquinone oxidoreductase, mitochondria (M00142)
* NADH dehydrogenase (ubiquinone) Fe-S protein/flavoprotein complex, mitochondria (M00143)
* Succinate dehydrogenase (ubiquinone) (M00148)
* Cytochrome bc1 complex respiratory unit (M00151)
* F-type ATPase, eukaryotes (M00158)
* V-type ATPase, eukaryotes (M00160)
